One subsystem of EMBL GEMs Acholeplasma multilocale ATCC 49900, a genome-scale metabolic model of Acholeplasma multilocale ATCC 49900: 3 reactions and 2 genes.
The model file names no subsystems; reactions are grouped by the subsystem or pathway that their identifiers have in BiGG, VMH, KEGG or MetaCyc, so a group may be only a fragment of its pathway.

1. Alanyl aminopeptidase (cys-gly), EC 3.4.13.18
   Cys-Gly + H2O => L-Cysteine + Glycine  (cytosol)
   Genes: WP_026389260.1

2. Sulfate adenyltransferase, EC 2.7.7.4
   ATP + GTP + H2O + Sulfate => Adenosine 5'-phosphosulfate + GDP + Phosphate + Diphosphate  (cytosol)
   Genes: WP_026389262.1

3. Sulfite reductase  NADPH2, EC 1.8.1.2
   5 H+ + 3 NADPH + Sulfite => 3 H2O + Hydrogen sulfide + 3 NADP+  (cytosol)

Subsystem: Cysteine Metabolism